L-histidine biosynthesis in Gulosibacter chungangensis

Class: Amino-acid biosynthesis. Proteins placed by automatic annotation (unreviewed entries).

Sub-pathway: L-histidine from 5-phospho-alpha-D-ribose 1-diphosphate
Step 1 of 9: ATP phosphoribosyltransferase (EC 2.4.2.17). Genes: hisG (F8O05_04680, A0A7J5BCZ7)
  1-(5-phospho-beta-D-ribosyl)-ATP + diphosphate = 5-phospho-alpha-D-ribose 1-diphosphate + ATP [RHEA:18473]
Step 2 of 9: phosphoribosyl-ATP diphosphatase (EC 3.6.1.31). Genes: hisE (F8O05_04675, A0A7J5BDY4)
  1-(5-phospho-beta-D-ribosyl)-ATP + H2O = 1-(5-phospho-beta-D-ribosyl)-5'-AMP + diphosphate + H(+) [RHEA:22828]
Step 3 of 9: phosphoribosyl-AMP cyclohydrolase (EC 3.5.4.19); phosphoribosyl-ATP diphosphatase (EC 3.6.1.31). Genes: hisI (F8O05_04690, A0A7J5BD65)
  1-(5-phospho-beta-D-ribosyl)-5'-AMP + H2O = 1-(5-phospho-beta-D-ribosyl)-5-[(5-phospho-beta-D-ribosylamino)methylideneamino]imidazole-4-carboxamide [RHEA:20049]
  1-(5-phospho-beta-D-ribosyl)-ATP + H2O = 1-(5-phospho-beta-D-ribosyl)-5'-AMP + diphosphate + H(+) [RHEA:22828]
Step 4 of 9: 1-(5-phosphoribosyl)-5-[(5-phosphoribosylamino)methylideneamino]imidazole-4-carboxamide isomerase (EC 5.3.1.16). Genes: priA (F8O05_11060, A0A7J5B8S2)
  1-(5-phospho-beta-D-ribosyl)-5-[(5-phospho-beta-D-ribosylamino)methylideneamino]imidazole-4-carboxamide = 5-[(5-phospho-1-deoxy-D-ribulos-1-ylimino)methylamino]-1-(5-phospho-beta-D-ribosyl)imidazole-4-carboxamide [RHEA:15469]
Step 5 of 9: imidazole glycerol-phosphate synthase (EC 4.3.2.10). Genes: hisF (F8O05_04685, A0A7J5BCZ4)
  5-[(5-phospho-1-deoxy-D-ribulos-1-ylimino)methylamino]-1-(5-phospho-beta-D-ribosyl)imidazole-4-carboxamide + L-glutamine = D-erythro-1-(imidazol-4-yl)glycerol 3-phosphate + 5-amino-1-(5-phospho-beta-D-ribosyl)imidazole-4-carboxamide + L-glutamate + H(+) [RHEA:24793]
Step 5 of 9: imidazole glycerol-phosphate synthase (EC 4.3.2.10); glutaminase (EC 3.5.1.2). Genes: hisH (F8O05_11065, A0A7J5B8V7)
  5-[(5-phospho-1-deoxy-D-ribulos-1-ylimino)methylamino]-1-(5-phospho-beta-D-ribosyl)imidazole-4-carboxamide + L-glutamine = D-erythro-1-(imidazol-4-yl)glycerol 3-phosphate + 5-amino-1-(5-phospho-beta-D-ribosyl)imidazole-4-carboxamide + L-glutamate + H(+) [RHEA:24793]
  L-glutamine + H2O = L-glutamate + NH4(+) [RHEA:15889]
Step 6 of 9: imidazoleglycerol-phosphate dehydratase (EC 4.2.1.19). Genes: hisB (F8O05_11070, A0A7J5BBD0)
  D-erythro-1-(imidazol-4-yl)glycerol 3-phosphate = 3-(imidazol-4-yl)-2-oxopropyl phosphate + H2O [RHEA:11040]
Step 7 of 9: histidinol-phosphate transaminase (EC 2.6.1.9). Genes: hisC (F8O05_11075, A0A7J5BAE5)
  L-histidinol phosphate + 2-oxoglutarate = 3-(imidazol-4-yl)-2-oxopropyl phosphate + L-glutamate [RHEA:23744]
Step 9 of 9: histidinol dehydrogenase (EC 1.1.1.23). Genes: hisD (F8O05_04115, A0A7J5BD74)
  L-histidinol + 2 NAD(+) + H2O = L-histidine + 2 NADH + 3 H(+) [RHEA:20641]
